# Coenzyme metabolism > tetrapyrrol biosynthesis > 5-aminolevulinic acid formation > glutamyl-tRNA synthetase

Organism: Chondrus crispus
Source: MapMan bin assignment (Mercator4 X4, Ensembl Plants 39)

Genes assigned to this bin (1):
- CHC_T00008453001 (Glutamyl-tRNA Synthetase, chloroplast)

Identifier: 7.12.1.1
Parent bin: Coenzyme metabolism > tetrapyrrol biosynthesis > 5-aminolevulinic acid formation
